Organism: Aequorivita aquimaris. Proteins placed by automatic annotation (unreviewed entries).

Sub-pathway: L-isoleucine from 2-oxobutanoate
Step 4 of 4: branched-chain-amino-acid transaminase (EC 2.6.1.42). Genes: LS48_09200 (A0A137RGW0)
  L-isoleucine + 2-oxoglutarate = (S)-3-methyl-2-oxopentanoate + L-glutamate [RHEA:24801]
  L-valine + 2-oxoglutarate = 3-methyl-2-oxobutanoate + L-glutamate [RHEA:24813]
  L-leucine + 2-oxoglutarate = 4-methyl-2-oxopentanoate + L-glutamate [RHEA:18321]

Pathway: L-isoleucine biosynthesis (amino-acid biosynthesis) in Aequorivita aquimaris.
